Prephenate biosynthesis in Thermohalobacter berrensis

Class: Metabolic intermediate biosynthesis. Proteins placed by automatic annotation (unreviewed entries).

Sub-pathway: prephenate from chorismate
Step 1 of 1: chorismate mutase (EC 5.4.99.5). Genes: BET03_01465 (A0A419TAM7)
  chorismate = prephenate [RHEA:13897]
